# RNA processing > RNA surveillance

Organism: Lolium perenne
Source: MapMan bin assignment (PLAZA 5.0)

RNA processing > RNA surveillance > exosome complex (27):
- V3.Lp_chr3_0G2026
- V3.Lp_chr4_0G26060
- V3.Lp_chr6_0G17076
- V3.Lp_chr3_0G21094
- V3.Lp_chr4_0G10084
- V3.Lp_chr1_0G16258
- V3.Lp_chr7_0.1G82
- V3.Lp_chr2_0G21142
- V3.Lp_chr1_0G17994
- V3.Lp_chr1_0G10704
- V3.Lp_chr2_0G4286
- V3.Lp_chr3_0G10590
- V3.Lp_chr2_0G24476
- V3.Lp_chr6_0G10144
- V3.Lp_chr2_0G20386
- V3.Lp_chr2_0G7894
- V3.Lp_chr1_0G16498
- V3.Lp_chr2_0G18012
- V3.Lp_chr3_0G14600
- V3.Lp_chr1_0G18150
- V3.Lp_chr4_0G27336
- V3.Lp_chr6_0G17178
- V3.Lp_chr7_0.1G12194
- V3.Lp_chr1_0G7004
- V3.Lp_chr5_0G17564
- V3.Lp_chr6_0G3370
- V3.Lp_chr7_0.1G6562

RNA processing > RNA surveillance > mRNA deadenylation-dependent decay (26):
V3.Lp_chr4_0G8686, V3.Lp_chr4_0G3910, V3.Lp_chr6_0G20068, V3.Lp_chr2_0G15564, V3.Lp_chr1_0G11016, V3.Lp_chr3_0G10062, V3.Lp_chr1_0G17336, V3.Lp_chr3_0G13326, V3.Lp_chr3_0G18430, V3.Lp_chr1_0G14220, V3.Lp_chr6_0G14788, V3.Lp_chr4_0G12396, V3.Lp_chr5_0G9880, V3.Lp_chr5_0G9852, V3.Lp_chr3_0G7552, V3.Lp_chr4_0G27952, V3.Lp_chr6_0G12422, V3.Lp_chr6_0G16344, V3.Lp_chr5_0G9432, V3.Lp_chr3_0G6364, V3.Lp_chr5_0G7516, V3.Lp_chr1_0G7322, V3.Lp_chr7_0.1G3068, V3.Lp_chr2_0G18340, V3.Lp_chr5_0G17504,
V3.Lp_chr2_0G5408

RNA processing > RNA surveillance > non-canonical RNA decapping and decay (3):
- V3.Lp_chr1_0G13174
- V3.Lp_chr3_0G20606
- V3.Lp_chr3_0G22842

Identifier: 16.4
Parent bin: RNA processing
Child terms with annotated genes: RNA processing > RNA surveillance > exosome complex (27); RNA processing > RNA surveillance > mRNA deadenylation-dependent decay (26); RNA processing > RNA surveillance > non-canonical RNA decapping and decay (3)
